A KEGG organism pathway
Organism: Pseudodesulfovibrio indicus (Prokaryotes > Bacteria > Thermodesulfobacteriota > Pseudodesulfovibrio)
Genes are placed on KEGG's reference pathway by orthology. The organism may not use every step.
Only part of this genome's gene assignments is listed here.

Reactions
* (R)-2-Methylmalate <=> 2-Methylmaleate. (R)-2-Methylmalate <=> 2-Methylmaleate + H2O (R03896, EC 4.2.1.35). Catalysed by 3-isopropylmalate/(R)-2-methylmalate dehydratase small subunit: leuD (AWY79_10780).
* 2-Methylmaleate <=> D-erythro-3-Methylmalate. 2-Methylmaleate + H2O <=> D-erythro-3-Methylmalate (R03898, EC 4.2.1.35). Catalysed by 3-isopropylmalate/(R)-2-methylmalate dehydratase small subunit: leuD.
* Pyruvate => (S)-2-Acetolactate. (S)-2-Acetolactate + CO2 <=> 2 Pyruvate (R00226, EC 2.2.1.6). Catalysed by acetolactate synthase I/II/III large subunit: AWY79_12390, AWY79_12845; acetolactate synthase I/III small subunit: AWY79_03150, AWY79_12385, AWY79_12840.
* Itaconate <=> Itaconyl-CoA. ATP + Itaconate + CoA <=> ADP + Orthophosphate + Itaconyl-CoA (R02404, EC 6.2.1.5). Catalysed by succinyl-CoA synthetase alpha subunit: AWY79_12300.

The pathway described above: C5-Branched dibasic acid metabolism - Pseudodesulfovibrio indicus
KEGG pathway dej00660
Class: Metabolism > Carbohydrate metabolism
